Glycosylphosphatidylinositol-anchor biosynthesis in Sarcophilus harrisii

Class: Glycolipid biosynthesis. Proteins placed by automatic annotation (unreviewed entries).

Member: N-acetylglucosaminylphosphatidylinositol deacetylase (EC 3.5.1.89). Genes: PIGL (A0A7N4PIK0)
  a 6-(N-acetyl-alpha-D-glucosaminyl)-1-(1,2-diacyl-sn-glycero-3-phospho)-1D-myo-inositol + H2O = a 6-(alpha-D-glucosaminyl)-1-(1,2-diacyl-sn-glycero-3-phospho)-1D-myo-inositol + acetate [RHEA:11660]
Member: phosphatidylinositol N-acetylglucosaminyltransferase (EC 2.4.1.198). Genes: PIGA (G3VTA1)
  a 1,2-diacyl-sn-glycero-3-phospho-(1D-myo-inositol) + UDP-N-acetyl-alpha-D-glucosamine = a 6-(N-acetyl-alpha-D-glucosaminyl)-1-(1,2-diacyl-sn-glycero-3-phospho)-1D-myo-inositol + UDP + H(+) [RHEA:14789]
Other members. Genes: PIGK (G3VQR1), PIGF (G3W9U0), PIGG (G3WJ10), PIGV (G3WLI5), PIGS (G3WLL1), PIGP (G3WMY8), PIGN (G3WN04), PIGU (G3WZA5), PIGC (A0A7N4NUQ9), PIGH (A0A7N4NYP9), PIGO (A0A7N4PBN5), ENSSHAG00000025008.1 (A0A7N4PSY6)
